# Cellular respiration > oxidative phosphorylation > ATP synthase complex > membrane MF0 subcomplex > subunit ATP6

Organism: Marchantia polymorpha
Source: MapMan bin assignment (PLAZA 5.0)

Genes assigned to this bin (1):
- Mapoly0041s0112

Identifier: 2.4.6.1.7
Parent bin: Cellular respiration > oxidative phosphorylation > ATP synthase complex > membrane MF0 subcomplex
